Protoporphyrin-IX biosynthesis in Streptomyces lunaelactis

Class: Porphyrin-containing compound metabolism. Proteins placed by automatic annotation (unreviewed entries).

Sub-pathway: 5-aminolevulinate from L-glutamyl-tRNA(Glu)
Step 1 of 2: glutamyl-tRNA reductase (EC 1.2.1.70). Genes: hemA (SLUN_22775, A0A2R4T651)
  (S)-4-amino-5-oxopentanoate + tRNA(Glu) + NADP(+) = L-glutamyl-tRNA(Glu) + NADPH + H(+) [RHEA:12344]
Step 2 of 2: glutamate-1-semialdehyde 2,1-aminomutase (EC 5.4.3.8). Genes: hemL (SLUN_23120, A0A2R4T653)
  (S)-4-amino-5-oxopentanoate = 5-aminolevulinate [RHEA:14265]

Sub-pathway: 5-aminolevulinate from glycine
Step 1 of 1: 5-aminolevulinate synthase (EC 2.3.1.37). Genes: hemA (SLUN_31610, A0A2R4TAA8)
  succinyl-CoA + glycine + H(+) = 5-aminolevulinate + CO2 + CoA [RHEA:12921]

Sub-pathway: coproporphyrinogen-III from 5-aminolevulinate
Step 1 of 4: porphobilinogen synthase (EC 4.2.1.24). Genes: SLUN_22815 (A0A2R4T5Z6)
  2 5-aminolevulinate = porphobilinogen + 2 H2O + H(+) [RHEA:24064]
Step 4 of 4: uroporphyrinogen decarboxylase (EC 4.1.1.37). Genes: hemE (SLUN_30675, A0A2R4T9X4)
  uroporphyrinogen III + 4 H(+) = coproporphyrinogen III + 4 CO2 [RHEA:19865]
